LPS core biosynthesis in Chryseobacterium populi

Class: Bacterial outer membrane biogenesis. Proteins placed by automatic annotation (unreviewed entries).

Member: lipid IVA 3-deoxy-D-manno-octulosonic acid transferase (EC 2.4.99.12). Genes: PMI13_02108 (J2T2B1)
  lipid IVA (E. coli) + CMP-3-deoxy-beta-D-manno-octulosonate = alpha-Kdo-(2->6)-lipid IVA (E. coli) + CMP + H(+) [RHEA:28066]
